Siroheme biosynthesis in Desulfonatronospira thiodismutans ASO3-1

Class: Porphyrin-containing compound metabolism. Proteins placed by automatic annotation (unreviewed entries).

Sub-pathway: sirohydrochlorin from precorrin-2
Step 1 of 1: precorrin-2 dehydrogenase (EC 1.3.1.76). Genes: Dthio_PD3666 (D6SK06)
  precorrin-2 + NAD(+) = sirohydrochlorin + NADH + 2 H(+) [RHEA:15613]

Not placed at a step:
Other members. Genes: Dthio_PD1127 (D6SSX2)
